S-adenosylmethioninamine biosynthesis in Paenibacillus algicola

Class: Amine and polyamine biosynthesis. Proteins placed by automatic annotation (unreviewed entries).

Sub-pathway: S-adenosylmethioninamine from S-adenosyl-L-methionine
Step 1 of 1: adenosylmethionine decarboxylase (EC 4.1.1.50). Genes: speD (E6C60_3223, A0A4V1G497)
  S-adenosyl-L-methionine + H(+) = S-adenosyl 3-(methylsulfanyl)propylamine + CO2 [RHEA:15981]
